Xylan Metabolism in Frankia discariae BCU110501
Subsystem of EMBL GEMs Frankia discariae BCU110501, a genome-scale metabolic model of Frankia discariae BCU110501. It holds 4 reactions and 1 gene.
The model file names no subsystems; reactions are grouped by the subsystem or pathway that their identifiers have in BiGG, VMH, KEGG or MetaCyc, so a group may be only a fragment of its pathway.

- H2O + Xylan (4 backbone units, 1 glcur side chain) ⇌ D-Glucuronate + Xylotetraose in the cytosol. Alpha-glucuronidase, de-branching xylan, no gene assigned.
- 3 H2O + Xylotetraose ⇌ 4 D-Xylose in the cytosol. Exo-xylosidase, encoded by WP_018503457.1.
- 2 H2O + Xylotriose ⇌ 3 D-Xylose in the cytosol. Exo-xylosidase, encoded by WP_018503457.1.
- H2O + Xylobiose ⇌ 2 D-Xylose in the cytosol. Exo-xylosidase, encoded by WP_018503457.1.